Carbohydrate metabolism > nucleotide sugar biosynthesis > UDP-D-glucuronic acid biosynthesis > UDP-D-glucose 6-dehydrogenase
Miscanthus sinensis, MapMan bin assignment (PLAZA 5.0)

Identifier: 3.13.3.1
Parent bin: Carbohydrate metabolism > nucleotide sugar biosynthesis > UDP-D-glucuronic acid biosynthesis

Genes assigned to this bin (7):
- Misin02G428100
- Misin01G440400
- Misin02G148800
- MisinT342900
- Misin03G030000
- Misin04G012800
- Misin01G063000
